Protein modification > acetylation > NatB N-terminal acetylase complex > catalytic component NAA20
Physcomitrium patens, MapMan bin assignment (PLAZA 5.0)

Identifier: 18.2.2.1
Parent bin: Protein modification > acetylation > NatB N-terminal acetylase complex

Genes assigned to this bin (1):
- LOC112287671 (N-terminal acetyltransferase B complex catalytic subunit NAA20)
